Peptidoglycan biosynthesis in Mycolicibacterium hassiacum DSM 44199

Class: Cell wall biogenesis. Proteins placed by automatic annotation (unreviewed entries).

Member: D-alanine--D-alanine ligase (EC 6.3.2.4). Genes: ddl (C731_1689, K5BGV1)
  2 D-alanine + ATP = D-alanyl-D-alanine + ADP + phosphate + H(+) [RHEA:11224]
Member: UDP-N-acetylmuramate dehydrogenase (EC 1.3.1.98). Genes: murB (C731_0723, K5BHW7)
  UDP-N-acetyl-alpha-D-muramate + NADP(+) = UDP-N-acetyl-3-O-(1-carboxyvinyl)-alpha-D-glucosamine + NADPH + H(+) [RHEA:12248]
Member: glutamate racemase (EC 5.1.1.3). Genes: murI (C731_0383, K5BD52)
  L-glutamate = D-glutamate [RHEA:12813]
Member: UDP-N-acetylglucosamine 1-carboxyvinyltransferase (EC 2.5.1.7). Genes: murA (C731_3111, K5BJC5)
  phosphoenolpyruvate + UDP-N-acetyl-alpha-D-glucosamine = UDP-N-acetyl-3-O-(1-carboxyvinyl)-alpha-D-glucosamine + phosphate [RHEA:18681]
Member: UDP-N-acetylmuramate--L-alanine ligase (EC 6.3.2.8). Genes: murC (C731_2625, K5BJM5)
  UDP-N-acetyl-alpha-D-muramate + L-alanine + ATP = UDP-N-acetyl-alpha-D-muramoyl-L-alanine + ADP + phosphate + H(+) [RHEA:23372]
Member: UDP-N-acetylmuramoyl-L-alanyl-D-glutamate--2,6-diaminopimelate ligase (EC 6.3.2.13). Genes: murE (C731_2630, K5BJM6)
  UDP-N-acetyl-alpha-D-muramoyl-L-alanyl-D-glutamate + meso-2,6-diaminopimelate + ATP = UDP-N-acetyl-alpha-D-muramoyl-L-alanyl-gamma-D-glutamyl-meso-2,6-diaminopimelate + ADP + phosphate + H(+) [RHEA:23676]
Member: peptidoglycan glycosyltransferase (EC 2.4.99.28). Genes: ftsW (C731_2627, K5BFR7)
  [GlcNAc-(1->4)-Mur2Ac(oyl-L-Ala-gamma-D-Glu-L-Lys-D-Ala-D-Ala)](n)-di-trans,octa-cis-undecaprenyl diphosphate + beta-D-GlcNAc-(1->4)-Mur2Ac(oyl-L-Ala-gamma-D-Glu-L-Lys-D-Ala-D-Ala)-di-trans,octa-cis-undecaprenyl diphosphate = [GlcNAc-(1->4)-Mur2Ac(oyl-L-Ala-gamma-D-Glu-L-Lys-D-Ala-D-Ala)](n+1)-di-trans,octa-cis-undecaprenyl diphosphate + di-trans,octa-cis-undecaprenyl diphosphate + H(+) [RHEA:23708]
Member: UDP-N-acetylmuramoyl-tripeptide--D-alanyl-D-alanine ligase (EC 6.3.2.10). Genes: murF (C731_2629, K5B8A9)
  D-alanyl-D-alanine + UDP-N-acetyl-alpha-D-muramoyl-L-alanyl-gamma-D-glutamyl-meso-2,6-diaminopimelate + ATP = UDP-N-acetyl-alpha-D-muramoyl-L-alanyl-gamma-D-glutamyl-meso-2,6-diaminopimeloyl-D-alanyl-D-alanine + ADP + phosphate + H(+) [RHEA:28374]
Member: phospho-N-acetylmuramoyl-pentapeptide-transferase (EC 2.7.8.13). Genes: mraY (C731_2628, K5BEX5)
  UDP-N-acetyl-alpha-D-muramoyl-L-alanyl-gamma-D-glutamyl-meso-2,6-diaminopimeloyl-D-alanyl-D-alanine + di-trans,octa-cis-undecaprenyl phosphate = di-trans,octa-cis-undecaprenyl diphospho-N-acetyl-alpha-D-muramoyl-L-alanyl-D-glutamyl-meso-2,6-diaminopimeloyl-D-alanyl-D-alanine + UMP [RHEA:28386]
Member: undecaprenyldiphospho-muramoylpentapeptide beta-N-acetylglucosaminyltransferase (EC 2.4.1.227). Genes: murG (C731_2626, K5BB50)
  di-trans,octa-cis-undecaprenyl diphospho-N-acetyl-alpha-D-muramoyl-L-alanyl-D-glutamyl-meso-2,6-diaminopimeloyl-D-alanyl-D-alanine + UDP-N-acetyl-alpha-D-glucosamine = di-trans,octa-cis-undecaprenyl diphospho-[N-acetyl-alpha-D-glucosaminyl-(1->4)]-N-acetyl-alpha-D-muramoyl-L-alanyl-D-glutamyl-meso-2,6-diaminopimeloyl-D-alanyl-D-alanine + UDP + H(+) [RHEA:31227]
Member: lipid II isoglutaminyl synthase (glutamine-hydrolyzing) (EC 6.3.5.13); glutaminase (EC 3.5.1.2). Genes: gatD (C731_4058, K5BD46)
  beta-D-GlcNAc-(1->4)-Mur2Ac(oyl-L-Ala-gamma-D-Glu-L-Lys-D-Ala-D-Ala)-di-trans,octa-cis-undecaprenyl diphosphate + L-glutamine + ATP + H2O = beta-D-GlcNAc-(1->4)-Mur2Ac(oyl-L-Ala-D-isoglutaminyl-L-Lys-D-Ala-D-Ala)-di-trans,octa-cis-undecaprenyl diphosphate + L-glutamate + ADP + phosphate + H(+) [RHEA:57928]
  L-glutamine + H2O = L-glutamate + NH4(+) [RHEA:15889]
Member: lipid II isoglutaminyl synthase (glutamine-hydrolyzing) (EC 6.3.5.13). Genes: murT (C731_4057, K5BE50)
  beta-D-GlcNAc-(1->4)-Mur2Ac(oyl-L-Ala-gamma-D-Glu-L-Lys-D-Ala-D-Ala)-di-trans,octa-cis-undecaprenyl diphosphate + L-glutamine + ATP + H2O = beta-D-GlcNAc-(1->4)-Mur2Ac(oyl-L-Ala-D-isoglutaminyl-L-Lys-D-Ala-D-Ala)-di-trans,octa-cis-undecaprenyl diphosphate + L-glutamate + ADP + phosphate + H(+) [RHEA:57928]
  beta-D-GlcNAc-(1->4)-Mur2Ac(oyl-L-Ala-gamma-D-O-P-Glu-L-Lys-D-Ala-D-Ala)-di-trans,octa-cis-undecaprenyl diphosphate + NH4(+) = beta-D-GlcNAc-(1->4)-Mur2Ac(oyl-L-Ala-D-isoglutaminyl-L-Lys-D-Ala-D-Ala)-di-trans,octa-cis-undecaprenyl diphosphate + phosphate + H(+) [RHEA:57932]
  beta-D-GlcNAc-(1->4)-Mur2Ac(oyl-L-Ala-gamma-D-Glu-L-Lys-D-Ala-D-Ala)-di-trans,octa-cis-undecaprenyl diphosphate + ATP = beta-D-GlcNAc-(1->4)-Mur2Ac(oyl-L-Ala-gamma-D-O-P-Glu-L-Lys-D-Ala-D-Ala)-di-trans,octa-cis-undecaprenyl diphosphate + ADP [RHEA:59488]
Other members. Genes: C731_5007 (K5BCP7), C731_0165 (K5BDF5), C731_0724 (K5BH27), C731_4658 (K5BIH2)
